Organism: Carpinus fangiana
Source: MapMan bin assignment (PLAZA 5.0)

Genes assigned to this bin (1):
- Cfa014092

MapMan bin: External stimuli response > gravity > sensing and signalling > signalling protein factor (ARG1)
Identifier: 26.3.1.7
Parent bin: External stimuli response > gravity > sensing and signalling
